Vancomycin resistance - Neorhizobium petrolearium
KEGG pathway npm01502
Organism: Neorhizobium petrolearium (Prokaryotes > Bacteria > Alphaproteobacteria > Neorhizobium)
Derived from the reference map by orthology, which does not show that the pathway is active here.
Only part of this genome's gene assignments is listed here.
Class: Human Diseases > Drug resistance: antimicrobial

Genes
* mraY (QEO92_11245): phospho-N-acetylmuramoyl-pentapeptide-transferase [K01000; EC 2.7.8.13]
* alr (QEO92_04895): alanine racemase [K01775; EC 5.1.1.1]
* QEO92_11035: D-alanine--D-alanine ligase [K01921; EC 6.3.2.4]
* QEO92_11205: D-alanine--D-alanine ligase [K01921; EC 6.3.2.4]
* QEO92_11250: UDP-N-acetylmuramoylalanyl-D-glutamyl-2,6-diaminopimelate--D-alanyl-D-alanine ligase [K01929; EC 6.3.2.10]
* murG (QEO92_11230): undecaprenyldiphospho-muramoylpentapeptide beta-N-acetylglucosaminyltransferase [K02563; EC 2.4.1.227]
